# Pentose phosphate pathway - Ornithobacterium rhinotracheale DSM 15997
KEGG pathway orh00030
Organism: Ornithobacterium rhinotracheale DSM 15997 (Prokaryotes > Bacteria > Bacteroidota > Ornithobacterium)
The steps and any description are KEGG's general ones. This genome's genes are matched to them by orthology.
Class: Metabolism > Carbohydrate metabolism

[Pentose phosphate pathway, non-oxidative phase, fructose-6P => ribose-5P (module M00007, complete in this genome)]
1. D-Fructose 6-phosphate + D-Glyceraldehyde 3-phosphate <=> D-Erythrose 4-phosphate + D-Xylulose 5-phosphate (R01067, EC 2.2.1.1). Catalysed by transketolase: Ornrh_2213, Ornrh_2219.
2. D-Erythrose 4-phosphate + D-Fructose 6-phosphate <=> Sedoheptulose 7-phosphate + D-Glyceraldehyde 3-phosphate. Sedoheptulose 7-phosphate + D-Glyceraldehyde 3-phosphate <=> D-Erythrose 4-phosphate + D-Fructose 6-phosphate (R08575, EC 2.2.1.2). Catalysed by transaldolase: Ornrh_0066.
3. Sedoheptulose 7-phosphate + D-Glyceraldehyde 3-phosphate <=> D-Ribose 5-phosphate + D-Xylulose 5-phosphate (R01641, EC 2.2.1.1). Catalysed by transketolase: Ornrh_2213, Ornrh_2219.
4. D-Xylulose 5-phosphate <=> D-Ribulose 5-phosphate. D-Ribulose 5-phosphate <=> D-Xylulose 5-phosphate (R01529, EC 5.1.3.1). Catalysed by ribulose-phosphate 3-epimerase: Ornrh_0065.
5. D-Ribulose 5-phosphate <=> D-Ribose 5-phosphate. D-Ribose 5-phosphate <=> D-Ribulose 5-phosphate (R01056, EC 5.3.1.6). Catalysed by ribose 5-phosphate isomerase B: Ornrh_0947.

[Pentose phosphate pathway (Pentose phosphate cycle) (module M00004, partly present)]
1. beta-D-Glucose 6-phosphate => D-Glucono-1,5-lactone 6-phosphate. Reaction R02736 or R10907. No gene is listed for this step.
2. D-Glucono-1,5-lactone 6-phosphate => 6-Phospho-D-gluconate. Reaction R02035. No gene is listed for this step.
3. 6-Phospho-D-gluconate => D-Ribulose 5-phosphate. Reaction R01528 or R10221. No gene is listed for this step.
4. D-Ribulose 5-phosphate <=> D-Xylulose 5-phosphate. Reaction R01529 (Ornrh_0065), as in step 4 of module M00007.
5. From the product of step 3: D-Ribulose 5-phosphate <=> D-Ribose 5-phosphate. Reaction R01056 (Ornrh_0947), as in step 5 of module M00007.
6. D-Ribose 5-phosphate + D-Xylulose 5-phosphate <=> Sedoheptulose 7-phosphate + D-Glyceraldehyde 3-phosphate. Reaction R01641 (Ornrh_2213, Ornrh_2219), as in step 3 of module M00007.
7. Sedoheptulose 7-phosphate + D-Glyceraldehyde 3-phosphate <=> D-Erythrose 4-phosphate + D-Fructose 6-phosphate. Reaction R08575 (Ornrh_0066), as in step 2 of module M00007.
8. D-Erythrose 4-phosphate + D-Xylulose 5-phosphate <=> D-Fructose 6-phosphate + D-Glyceraldehyde 3-phosphate. Reaction R01067 (Ornrh_2213, Ornrh_2219), as in step 1 of module M00007.
9. D-Fructose 6-phosphate <=> alpha-D-Glucose 6-phosphate. alpha-D-Glucose 6-phosphate <=> D-Fructose 6-phosphate (R13199, EC 5.3.1.9). Catalysed by glucose-6-phosphate isomerase: Ornrh_1113.
10. alpha-D-Glucose 6-phosphate <=> beta-D-Glucose 6-phosphate (R02739, EC 5.3.1.9). Catalysed by glucose-6-phosphate isomerase: Ornrh_1113.

[Formaldehyde assimilation, ribulose monophosphate pathway (module M00345, partly present)]
1. D-Ribulose 5-phosphate + Formaldehyde <=> D-arabino-Hex-3-ulose 6-phosphate. Reaction R05338. No gene is listed for this step.
2. D-arabino-Hex-3-ulose 6-phosphate <=> D-Fructose 6-phosphate. Reaction R05339. No gene is listed for this step.
3. D-Fructose 6-phosphate => D-Fructose 1,6-bisphosphate. ATP + D-Fructose 6-phosphate <=> ADP + D-Fructose 1,6-bisphosphate (R00756, EC 2.7.1.11). Catalysed by 6-phosphofructokinase 1: Ornrh_0193.
4. D-Fructose 1,6-bisphosphate <=> D-Glyceraldehyde 3-phosphate. D-Fructose 1,6-bisphosphate <=> Glycerone phosphate + D-Glyceraldehyde 3-phosphate (R01068, EC 4.1.2.13). Catalysed by fructose-bisphosphate aldolase, class II: Ornrh_1166.

[Further reactions]
* 2-Dehydro-3-deoxy-6-phospho-D-gluconate <=> D-Glyceraldehyde 3-phosphate + Pyruvate (R05605, EC 4.1.2.14). Catalysed by 2-dehydro-3-deoxyphosphogluconate aldolase / (4S)-4-hydroxy-2-oxoglutarate aldolase: Ornrh_0810.
* D-Ribose 5-phosphate <=> 5-Phospho-alpha-D-ribose 1-diphosphate. ATP + D-Ribose 5-phosphate <=> AMP + 5-Phospho-alpha-D-ribose 1-diphosphate (R01049, EC 2.7.6.1). Catalysed by ribose-phosphate pyrophosphokinase: Ornrh_1347.
* 2-Dehydro-3-deoxy-D-gluconate => 2-Dehydro-3-deoxy-6-phospho-D-gluconate. ATP + 2-Dehydro-3-deoxy-D-gluconate <=> ADP + 2-Dehydro-3-deoxy-6-phospho-D-gluconate (R01541, EC 2.7.1.45). Catalysed by 2-dehydro-3-deoxygluconokinase: Ornrh_0906.
* D-Fructose 1,6-bisphosphate => D-Fructose 6-phosphate. D-Fructose 1,6-bisphosphate + H2O <=> D-Fructose 6-phosphate + Orthophosphate (R00762, EC 3.1.3.11). Catalysed by fructose-1,6-bisphosphatase I: Ornrh_0753.
* alpha-D-Glucose 6-phosphate <=> beta-D-Fructose 6-phosphate (R02740, EC 5.3.1.9). Catalysed by glucose-6-phosphate isomerase: Ornrh_1113.
* alpha-D-Ribose 1-phosphate <=> D-Ribose 5-phosphate (R01057, EC 5.4.2.2). Catalysed by phosphoglucomutase: Ornrh_0162.
* 2-Deoxy-D-ribose 5-phosphate <=> D-Glyceraldehyde 3-phosphate. 2-Deoxy-D-ribose 5-phosphate <=> D-Glyceraldehyde 3-phosphate + Acetaldehyde (R01066, EC 4.1.2.4). Catalysed by deoxyribose-phosphate aldolase: Ornrh_0624.

[Modules complete in this genome]
* PRPP biosynthesis, ribose-5P => PRPP (M00005)
* Pentose phosphate pathway, non-oxidative phase, fructose-6P => ribose-5P (M00007)
